MapMan bin: Vesicle trafficking > post-Golgi trafficking > vesicle tethering > HOPS/CORVET tethering complexes > HOPS-specific component VPS39
Species: Aquilegia oxysepala
Database: MapMan bin assignment (PLAZA 5.0)
Identifier: 22.3.4.9.5
Parent bin: Vesicle trafficking > post-Golgi trafficking > vesicle tethering > HOPS/CORVET tethering complexes

Genes assigned to this bin (1):
- Aqoxy6G01113
